Reactions with no subsystem in Saccharomyces cerevisiae S288C (part 16 of 22)
Subsystem of ecModel_batch (Yeast-Species-GEMs, ec_Saccharomyces_cerevisiae_GEM), a genome-scale metabolic model of Saccharomyces cerevisiae S288C. It holds 4621 reactions and 1203 genes.

3213. phosphatidate (1-16:0, 2-18:1) transport, lipid particle-ER membrane (reversible)
   phosphatidate (1-16:0, 2-18:1) [endoplasmic reticulum membrane] => phosphatidate (1-16:0, 2-18:1) [lipid particle]

3214. phosphatidate (1-16:0, 2-18:1) transport, lipid particle-ER membrane
   phosphatidate (1-16:0, 2-18:1) [lipid particle] => phosphatidate (1-16:0, 2-18:1) [endoplasmic reticulum membrane]

3215. phosphatidate (1-16:0, 2-18:1) transport, cell envelope-ER membrane (reversible)
   phosphatidate (1-16:0, 2-18:1) [endoplasmic reticulum membrane] => phosphatidate (1-16:0, 2-18:1) [cell envelope]

3216. phosphatidate (1-16:0, 2-18:1) transport, cell envelope-ER membrane
   phosphatidate (1-16:0, 2-18:1) [cell envelope] => phosphatidate (1-16:0, 2-18:1) [endoplasmic reticulum membrane]

3217. DGPP phosphatase (1-16:1, 2-18:1), Golgi membrane (No1)
   H2O [Golgi membrane] + 1,2-diacylglycerol 3-diphosphate (1-16:1, 2-18:1) [Golgi membrane] + 2.8735e-06 prot_Q04396 [cytoplasm] => phosphate [Golgi membrane] + phosphatidate (1-16:1, 2-18:1) [Golgi membrane] + H+ [Golgi membrane]
   Genes: LPP1

3218. PA kinase (1-16:1, 2-18:1), Golgi membrane
   phosphatidate (1-16:1, 2-18:1) + ATP => ADP + 1,2-diacylglycerol 3-diphosphate (1-16:1, 2-18:1)  (Golgi membrane)

3219. PA kinase (1-16:1, 2-18:1), Golgi membrane (reversible)
   ADP + 1,2-diacylglycerol 3-diphosphate (1-16:1, 2-18:1) => phosphatidate (1-16:1, 2-18:1) + ATP  (Golgi membrane)

3220. phosphatidate (1-16:1, 2-18:1) transport, ER membrane-Golgi membrane (reversible)
   phosphatidate (1-16:1, 2-18:1) [Golgi membrane] => phosphatidate (1-16:1, 2-18:1) [endoplasmic reticulum membrane]

3221. phosphatidate (1-16:1, 2-18:1) transport, ER membrane-mitochondrial membrane
   phosphatidate (1-16:1, 2-18:1) [endoplasmic reticulum membrane] => phosphatidate (1-16:1, 2-18:1) [mitochondrial membrane]

3222. phosphatidate (1-16:1, 2-18:1) transport, ER membrane-mitochondrial membrane (reversible)
   phosphatidate (1-16:1, 2-18:1) [mitochondrial membrane] => phosphatidate (1-16:1, 2-18:1) [endoplasmic reticulum membrane]

3223. phosphatidate (1-16:1, 2-18:1) transport, ER membrane-Golgi membrane
   phosphatidate (1-16:1, 2-18:1) [endoplasmic reticulum membrane] => phosphatidate (1-16:1, 2-18:1) [Golgi membrane]

3224. phosphatidate (1-16:1, 2-18:1) transport, ER membrane-vacuolar membrane
   phosphatidate (1-16:1, 2-18:1) [endoplasmic reticulum membrane] => phosphatidate (1-16:1, 2-18:1) [vacuolar membrane]

3225. PA kinase (1-16:1, 2-18:1), vacuolar membrane
   phosphatidate (1-16:1, 2-18:1) + ATP => ADP + 1,2-diacylglycerol 3-diphosphate (1-16:1, 2-18:1)  (vacuolar membrane)

3226. PA kinase (1-16:1, 2-18:1), vacuolar membrane (reversible)
   ADP + 1,2-diacylglycerol 3-diphosphate (1-16:1, 2-18:1) => phosphatidate (1-16:1, 2-18:1) + ATP  (vacuolar membrane)

3227. phosphatidate (1-16:1, 2-18:1) transport, ER membrane-vacuolar membrane (reversible)
   phosphatidate (1-16:1, 2-18:1) [vacuolar membrane] => phosphatidate (1-16:1, 2-18:1) [endoplasmic reticulum membrane]

3228. phosphatidate (1-16:1, 2-18:1) [endoplasmic reticulum membrane] SLIME rxn
   phosphatidate (1-16:1, 2-18:1) [endoplasmic reticulum membrane] => 0.672924 phosphatidate backbone [endoplasmic reticulum membrane] + 0.254413 C16:1 chain [cytoplasm] + 0.282467 C18:1 chain [cytoplasm]
   Note: NOTES: pseudo-reaction part of the SLIMEr formalism (PR #112); units in mg/gDWh

3229. phosphatidate (1-16:1, 2-18:1) transport, lipid particle-ER membrane (reversible)
   phosphatidate (1-16:1, 2-18:1) [endoplasmic reticulum membrane] => phosphatidate (1-16:1, 2-18:1) [lipid particle]

3230. phosphatidate (1-16:1, 2-18:1) transport, lipid particle-ER membrane
   phosphatidate (1-16:1, 2-18:1) [lipid particle] => phosphatidate (1-16:1, 2-18:1) [endoplasmic reticulum membrane]

3231. phosphatidate (1-16:1, 2-18:1) transport, cell envelope-ER membrane (reversible)
   phosphatidate (1-16:1, 2-18:1) [endoplasmic reticulum membrane] => phosphatidate (1-16:1, 2-18:1) [cell envelope]

3232. phosphatidate (1-16:1, 2-18:1) transport, cell envelope-ER membrane
   phosphatidate (1-16:1, 2-18:1) [cell envelope] => phosphatidate (1-16:1, 2-18:1) [endoplasmic reticulum membrane]

3233. DGPP phosphatase (1-18:0, 2-18:1), Golgi membrane (No1)
   H2O [Golgi membrane] + 1,2-diacylglycerol 3-diphosphate (1-18:0, 2-18:1) [Golgi membrane] + 2.8735e-06 prot_Q04396 [cytoplasm] => phosphate [Golgi membrane] + phosphatidate (1-18:0, 2-18:1) [Golgi membrane] + H+ [Golgi membrane]
   Genes: LPP1

3234. PA kinase (1-18:0, 2-18:1), Golgi membrane
   phosphatidate (1-18:0, 2-18:1) + ATP => ADP + 1,2-diacylglycerol 3-diphosphate (1-18:0, 2-18:1)  (Golgi membrane)

3235. PA kinase (1-18:0, 2-18:1), Golgi membrane (reversible)
   ADP + 1,2-diacylglycerol 3-diphosphate (1-18:0, 2-18:1) => phosphatidate (1-18:0, 2-18:1) + ATP  (Golgi membrane)

3236. phosphatidate (1-18:0, 2-18:1) transport, ER membrane-Golgi membrane (reversible)
   phosphatidate (1-18:0, 2-18:1) [Golgi membrane] => phosphatidate (1-18:0, 2-18:1) [endoplasmic reticulum membrane]

3237. phosphatidate (1-18:0, 2-18:1) transport, ER membrane-Golgi membrane
   phosphatidate (1-18:0, 2-18:1) [endoplasmic reticulum membrane] => phosphatidate (1-18:0, 2-18:1) [Golgi membrane]

3238. phosphatidate (1-18:0, 2-18:1) transport, ER membrane-vacuolar membrane
   phosphatidate (1-18:0, 2-18:1) [endoplasmic reticulum membrane] => phosphatidate (1-18:0, 2-18:1) [vacuolar membrane]

3239. PA kinase (1-18:0, 2-18:1), vacuolar membrane
   phosphatidate (1-18:0, 2-18:1) + ATP => ADP + 1,2-diacylglycerol 3-diphosphate (1-18:0, 2-18:1)  (vacuolar membrane)

3240. PA kinase (1-18:0, 2-18:1), vacuolar membrane (reversible)
   ADP + 1,2-diacylglycerol 3-diphosphate (1-18:0, 2-18:1) => phosphatidate (1-18:0, 2-18:1) + ATP  (vacuolar membrane)

3241. phosphatidate (1-18:0, 2-18:1) transport, ER membrane-vacuolar membrane (reversible)
   phosphatidate (1-18:0, 2-18:1) [vacuolar membrane] => phosphatidate (1-18:0, 2-18:1) [endoplasmic reticulum membrane]

3242. phosphatidate (1-18:0, 2-18:1) [endoplasmic reticulum membrane] SLIME rxn
   phosphatidate (1-18:0, 2-18:1) [endoplasmic reticulum membrane] => 0.702993 phosphatidate backbone [endoplasmic reticulum membrane] + 0.284483 C18:0 chain [cytoplasm] + 0.282467 C18:1 chain [cytoplasm]
   Note: NOTES: pseudo-reaction part of the SLIMEr formalism (PR #112); units in mg/gDWh

3243. phosphatidate (1-18:0, 2-18:1) transport, lipid particle-ER membrane (reversible)
   phosphatidate (1-18:0, 2-18:1) [endoplasmic reticulum membrane] => phosphatidate (1-18:0, 2-18:1) [lipid particle]

3244. phosphatidate (1-18:0, 2-18:1) transport, lipid particle-ER membrane
   phosphatidate (1-18:0, 2-18:1) [lipid particle] => phosphatidate (1-18:0, 2-18:1) [endoplasmic reticulum membrane]

3245. phosphatidate (1-18:0, 2-18:1) transport, cell envelope-ER membrane (reversible)
   phosphatidate (1-18:0, 2-18:1) [endoplasmic reticulum membrane] => phosphatidate (1-18:0, 2-18:1) [cell envelope]

3246. phosphatidate (1-18:0, 2-18:1) transport, cell envelope-ER membrane
   phosphatidate (1-18:0, 2-18:1) [cell envelope] => phosphatidate (1-18:0, 2-18:1) [endoplasmic reticulum membrane]

3247. DGPP phosphatase (1-18:1, 2-18:1), Golgi membrane (No1)
   H2O [Golgi membrane] + 1,2-diacylglycerol 3-diphosphate (1-18:1, 2-18:1) [Golgi membrane] + 2.8735e-06 prot_Q04396 [cytoplasm] => phosphate [Golgi membrane] + phosphatidate (1-18:1, 2-18:1) [Golgi membrane] + H+ [Golgi membrane]
   Genes: LPP1

3248. PA kinase (1-18:1, 2-18:1), Golgi membrane
   phosphatidate (1-18:1, 2-18:1) + ATP => ADP + 1,2-diacylglycerol 3-diphosphate (1-18:1, 2-18:1)  (Golgi membrane)

3249. PA kinase (1-18:1, 2-18:1), Golgi membrane (reversible)
   ADP + 1,2-diacylglycerol 3-diphosphate (1-18:1, 2-18:1) => phosphatidate (1-18:1, 2-18:1) + ATP  (Golgi membrane)

3250. phosphatidate (1-18:1, 2-18:1) transport, ER membrane-Golgi membrane (reversible)
   phosphatidate (1-18:1, 2-18:1) [Golgi membrane] => phosphatidate (1-18:1, 2-18:1) [endoplasmic reticulum membrane]

3251. phosphatidate (1-18:1, 2-18:1) transport, ER membrane-Golgi membrane
   phosphatidate (1-18:1, 2-18:1) [endoplasmic reticulum membrane] => phosphatidate (1-18:1, 2-18:1) [Golgi membrane]

3252. phosphatidate (1-18:1, 2-18:1) transport, ER membrane-vacuolar membrane
   phosphatidate (1-18:1, 2-18:1) [endoplasmic reticulum membrane] => phosphatidate (1-18:1, 2-18:1) [vacuolar membrane]

3253. PA kinase (1-18:1, 2-18:1), vacuolar membrane
   phosphatidate (1-18:1, 2-18:1) + ATP => ADP + 1,2-diacylglycerol 3-diphosphate (1-18:1, 2-18:1)  (vacuolar membrane)

3254. PA kinase (1-18:1, 2-18:1), vacuolar membrane (reversible)
   ADP + 1,2-diacylglycerol 3-diphosphate (1-18:1, 2-18:1) => phosphatidate (1-18:1, 2-18:1) + ATP  (vacuolar membrane)

3255. phosphatidate (1-18:1, 2-18:1) transport, ER membrane-vacuolar membrane (reversible)
   phosphatidate (1-18:1, 2-18:1) [vacuolar membrane] => phosphatidate (1-18:1, 2-18:1) [endoplasmic reticulum membrane]

3256. phosphatidate (1-18:1, 2-18:1) [endoplasmic reticulum membrane] SLIME rxn
   phosphatidate (1-18:1, 2-18:1) [endoplasmic reticulum membrane] => 0.700978 phosphatidate backbone [endoplasmic reticulum membrane] + 0.564934 C18:1 chain [cytoplasm]
   Note: NOTES: pseudo-reaction part of the SLIMEr formalism (PR #112); units in mg/gDWh

3257. phosphatidate (1-18:1, 2-18:1) transport, lipid particle-ER membrane (reversible)
   phosphatidate (1-18:1, 2-18:1) [endoplasmic reticulum membrane] => phosphatidate (1-18:1, 2-18:1) [lipid particle]

3258. phosphatidate (1-18:1, 2-18:1) transport, lipid particle-ER membrane
   phosphatidate (1-18:1, 2-18:1) [lipid particle] => phosphatidate (1-18:1, 2-18:1) [endoplasmic reticulum membrane]

3259. phosphatidate (1-18:1, 2-18:1) transport, cell envelope-ER membrane (reversible)
   phosphatidate (1-18:1, 2-18:1) [endoplasmic reticulum membrane] => phosphatidate (1-18:1, 2-18:1) [cell envelope]

3260. phosphatidate (1-18:1, 2-18:1) transport, cell envelope-ER membrane
   phosphatidate (1-18:1, 2-18:1) [cell envelope] => phosphatidate (1-18:1, 2-18:1) [endoplasmic reticulum membrane]

3261. lysoPA phosphatase (16:0), Golgi membrane (No1)
   H2O [Golgi membrane] + 1-acyl-sn-glycerol 3-phosphate (16:0) [Golgi membrane] + 2.8735e-06 prot_Q04396 [cytoplasm] => phosphate [Golgi membrane] + 1-monoglyceride (16:0) [Golgi membrane]
   Genes: LPP1

3262. lysoPA phosphatase (16:1), Golgi membrane (No1)
   H2O [Golgi membrane] + 1-acyl-sn-glycerol 3-phosphate (16:1) [Golgi membrane] + 2.8735e-06 prot_Q04396 [cytoplasm] => phosphate [Golgi membrane] + 1-monoglyceride (16:1) [Golgi membrane]
   Genes: LPP1

3263. lysoPA phosphatase (18:0), Golgi membrane (No1)
   H2O [Golgi membrane] + 1-acyl-sn-glycerol 3-phosphate (18:0) [Golgi membrane] + 2.8735e-06 prot_Q04396 [cytoplasm] => phosphate [Golgi membrane] + 1-monoglyceride (18:0) [Golgi membrane]
   Genes: LPP1

3264. lysoPA phosphatase (18:1), Golgi membrane (No1)
   H2O [Golgi membrane] + 1-acyl-sn-glycerol 3-phosphate (18:1) [Golgi membrane] + 2.8735e-06 prot_Q04396 [cytoplasm] => phosphate [Golgi membrane] + 1-monoglyceride (18:1) [Golgi membrane]
   Genes: LPP1

3265. draw_prot_Q04409
   55.9203 prot_pool => prot_Q04409  (cytoplasm)
   Genes: EMI2

3266. draw_prot_Q04430
   40.9027 prot_pool => prot_Q04430  (cytoplasm)
   Genes: CAB1

3267. draw_prot_Q04432
   25.6695 prot_pool => prot_Q04432  (cytoplasm)
   Genes: HSP31

3268. draw_prot_Q04458
   59.9783 prot_pool => prot_Q04458  (cytoplasm)
   Genes: HFD1

3269. D-Glyceraldehyde:NAD+ oxidoreductase (No1)
   D-glyceraldehyde + H2O + NAD + 4.1152e-06 prot_Q04458 => 2 H+ + NADH + D-Glycerate  (cytoplasm)
   Genes: HFD1

3270. D-Glyceraldehyde:NAD+ oxidoreductase (reversible) (No1)
   2 H+ + NADH + D-Glycerate + 4.1152e-06 prot_Q04458 => D-glyceraldehyde + H2O + NAD  (cytoplasm)
   Genes: HFD1

3271. Indole-3-acetaldehyde:NAD+ oxidoreductase (No1)
   H2O + indol-3-ylacetaldehyde + NAD + 4.1152e-06 prot_Q04458 => 2 H+ + indole-3-acetate + NADH  (cytoplasm)
   Genes: HFD1

3272. 2-Propyn-1-al:NAD+ oxidoreductase (No1)
   H2O + NAD + 2-Propynal + 4.1152e-06 prot_Q04458 => 2 H+ + NADH + Propynoate  (cytoplasm)
   Genes: HFD1

3273. 2-Propyn-1-al:NAD+ oxidoreductase (reversible) (No1)
   2 H+ + NADH + Propynoate + 4.1152e-06 prot_Q04458 => H2O + NAD + 2-Propynal  (cytoplasm)
   Genes: HFD1

3274. D-Glucuronolactone:NAD+ oxidoreductase (No1)
   2 H2O + NAD + D-Glucuronolactone + 4.1152e-06 prot_Q04458 => 3 H+ + NADH + D-Glucarate  (cytoplasm)
   Genes: HFD1

3275. D-Glucuronolactone:NAD+ oxidoreductase (reversible) (No1)
   3 H+ + NADH + D-Glucarate + 4.1152e-06 prot_Q04458 => 2 H2O + NAD + D-Glucuronolactone  (cytoplasm)
   Genes: HFD1

3276. 4-Trimethylammoniobutanal:NAD+ 1-oxidoreductase; 4-Trimethylammoniobutanal:NAD+ oxidoreductase (No1)
   H2O + NAD + 4-Trimethylammoniobutanal + 4.1152e-06 prot_Q04458 => H+ + NADH + 4-Trimethylammoniobutanoate  (cytoplasm)
   Genes: HFD1

3277. 4-Trimethylammoniobutanal:NAD+ 1-oxidoreductase; 4-Trimethylammoniobutanal:NAD+ oxidoreductase (reversible) (No1)
   H+ + NADH + 4-Trimethylammoniobutanoate + 4.1152e-06 prot_Q04458 => H2O + NAD + 4-Trimethylammoniobutanal  (cytoplasm)
   Genes: HFD1

3278. (S)-Methylmalonate semialdehyde:NAD+ oxidoreductase (No1)
   H2O + NAD + (S)-Methylmalonate semialdehyde + 4.1152e-06 prot_Q04458 => 2 H+ + NADH + Methylmalonate  (cytoplasm)
   Genes: HFD1

3279. (S)-Methylmalonate semialdehyde:NAD+ oxidoreductase (reversible) (No1)
   2 H+ + NADH + Methylmalonate + 4.1152e-06 prot_Q04458 => H2O + NAD + (S)-Methylmalonate semialdehyde  (cytoplasm)
   Genes: HFD1

3280. Imidazole acetaldehyde:NAD+ oxidoreductase (No1)
   H2O + NAD + Imidazole-4-acetaldehyde + 4.1152e-06 prot_Q04458 => H+ + NADH + Imidazole-4-acetate  (cytoplasm)
   Genes: HFD1

3281. Imidazole acetaldehyde:NAD+ oxidoreductase (reversible) (No1)
   H+ + NADH + Imidazole-4-acetate + 4.1152e-06 prot_Q04458 => H2O + NAD + Imidazole-4-acetaldehyde  (cytoplasm)
   Genes: HFD1

3282. 3alpha,7alpha-Dihydroxy-5beta-cholestan-26-al:NAD+ oxidoreductase (No1)
   H2O + NAD + 3alpha,7alpha-Dihydroxy-5beta-cholestan-26-al + 4.1152e-06 prot_Q04458 => 2 H+ + NADH + 3alpha,7alpha-Dihydroxy-5beta-cholestanate  (cytoplasm)
   Genes: HFD1

3283. 3alpha,7alpha-Dihydroxy-5beta-cholestan-26-al:NAD+ oxidoreductase (reversible) (No1)
   2 H+ + NADH + 3alpha,7alpha-Dihydroxy-5beta-cholestanate + 4.1152e-06 prot_Q04458 => H2O + NAD + 3alpha,7alpha-Dihydroxy-5beta-cholestan-26-al  (cytoplasm)
   Genes: HFD1

3284. 5-Hydroxyindoleacetaldehyde:NAD+ oxidoreductase (No1)
   H2O + NAD + 5-Hydroxyindoleacetaldehyde + 4.1152e-06 prot_Q04458 => H+ + NADH + 5-Hydroxyindoleacetate  (cytoplasm)
   Genes: HFD1

3285. 5-Hydroxyindoleacetaldehyde:NAD+ oxidoreductase (reversible) (No1)
   H+ + NADH + 5-Hydroxyindoleacetate + 4.1152e-06 prot_Q04458 => H2O + NAD + 5-Hydroxyindoleacetaldehyde  (cytoplasm)
   Genes: HFD1

3286. N4-Acetylaminobutanal:NAD+ oxidoreductase (No1)
   H2O + NAD + N4-Acetylaminobutanal + 4.1152e-06 prot_Q04458 => 2 H+ + NADH + 4-Acetamidobutanoate  (cytoplasm)
   Genes: HFD1

3287. N4-Acetylaminobutanal:NAD+ oxidoreductase (reversible) (No1)
   2 H+ + NADH + 4-Acetamidobutanoate + 4.1152e-06 prot_Q04458 => H2O + NAD + N4-Acetylaminobutanal  (cytoplasm)
   Genes: HFD1

3288. Fatty aldehyde dehydrogenase HFD1 (EC 1.2.1.3) (No1)
   H2O + trans-3-Chloroallyl aldehyde + 4.1152e-06 prot_Q04458 => 2 H+ + trans-3-Chloroacrylic acid  (cytoplasm)
   Genes: HFD1

3289. Fatty aldehyde dehydrogenase HFD1 (EC 1.2.1.3) (reversible) (No1)
   2 H+ + trans-3-Chloroacrylic acid + 4.1152e-06 prot_Q04458 => H2O + trans-3-Chloroallyl aldehyde  (cytoplasm)
   Genes: HFD1

3290. Fatty aldehyde dehydrogenase HFD1 (EC 1.2.1.3) (No1)
   H2O + cis-3-Chloroallyl aldehyde + 4.1152e-06 prot_Q04458 => 2 H+ + cis-3-Chloroacrylic acid  (cytoplasm)
   Genes: HFD1

3291. Fatty aldehyde dehydrogenase HFD1 (EC 1.2.1.3) (reversible) (No1)
   2 H+ + cis-3-Chloroacrylic acid + 4.1152e-06 prot_Q04458 => H2O + cis-3-Chloroallyl aldehyde  (cytoplasm)
   Genes: HFD1

3292. Chloroacetaldehyde:NAD+ oxidoreductase (No1)
   H2O + NAD + Chloroacetaldehyde + 4.1152e-06 prot_Q04458 => H+ + NADH + Chloroacetic acid  (cytoplasm)
   Genes: HFD1

3293. Chloroacetaldehyde:NAD+ oxidoreductase (reversible) (No1)
   H+ + NADH + Chloroacetic acid + 4.1152e-06 prot_Q04458 => H2O + NAD + Chloroacetaldehyde  (cytoplasm)
   Genes: HFD1

3294. Aldehyde:NAD+ oxidoreductase (No1)
   H2O + NAD + Perillyl aldehyde + 4.1152e-06 prot_Q04458 => H+ + NADH + Perillic acid  (cytoplasm)
   Genes: HFD1

3295. Aldehyde:NAD+ oxidoreductase (reversible) (No1)
   H+ + NADH + Perillic acid + 4.1152e-06 prot_Q04458 => H2O + NAD + Perillyl aldehyde  (cytoplasm)
   Genes: HFD1

3296. farnesal:NAD+ oxidoreductase (No1)
   H2O + NAD + 2-trans,6-trans-Farnesal + 4.1152e-06 prot_Q04458 => H+ + NADH + Farnesoic acid  (cytoplasm)
   Genes: HFD1

3297. farnesal:NAD+ oxidoreductase (reversible) (No1)
   H+ + NADH + Farnesoic acid + 4.1152e-06 prot_Q04458 => H2O + NAD + 2-trans,6-trans-Farnesal  (cytoplasm)
   Genes: HFD1

3298. draw_prot_Q04487
   22.3087 prot_pool => prot_Q04487  (cytoplasm)
   Genes: SHH3

3299. draw_prot_Q04533
   74.3125 prot_pool => prot_Q04533  (cytoplasm)
   Genes: YML082W

3300. draw_prot_Q04585
   79.1602 prot_pool => prot_Q04585  (cytoplasm)
   Genes: YDR109C

3301. draw_prot_Q04623
   53.1841 prot_pool => prot_Q04623  (cytoplasm)
   Genes: ECM18

3302. acyl-CoA:sn-glycerol-3-phosphate 1-O-acyltransferase (No1)
   pmet_r_4277 [endoplasmic reticulum] + 2.0129e-05 prot_Q04623 [cytoplasm] => coenzyme A [endoplasmic reticulum] + 1,2-diacyl-sn-glycerol 3-phosphate [endoplasmic reticulum]
   Genes: ECM18

3303. acyl-CoA:sn-glycerol-3-phosphate 1-O-acyltransferase (reversible) (arm)
   coenzyme A + 1,2-diacyl-sn-glycerol 3-phosphate => pmet_r_4277_REV  (endoplasmic reticulum)
   Genes: ECM18 or ICT1 or LOA1

3304. acyl-CoA:sn-glycerol-3-phosphate 1-O-acyltransferase (reversible) (No1)
   2.0129e-05 prot_Q04623 [cytoplasm] + pmet_r_4277_REV [endoplasmic reticulum] => Acyl-CoA [endoplasmic reticulum] + 1-acyl-sn-glycerol 3-phosphate [endoplasmic reticulum]
   Genes: ECM18

3305. acyl-CoA:sn-glycerol-3-phosphate 1-O-acyltransferase (arm)
   Acyl-CoA + 1-acyl-sn-glycerol 3-phosphate => pmet_r_4277  (endoplasmic reticulum)
   Genes: ECM18 or ICT1 or LOA1

3306. acyl-CoA:sn-glycerol-3-phosphate 1-O-acyltransferase (No2)
   pmet_r_4277 [endoplasmic reticulum] + 2.0129e-05 prot_Q12385 [cytoplasm] => coenzyme A [endoplasmic reticulum] + 1,2-diacyl-sn-glycerol 3-phosphate [endoplasmic reticulum]
   Genes: ICT1

3307. acyl-CoA:sn-glycerol-3-phosphate 1-O-acyltransferase (No3)
   pmet_r_4277 [endoplasmic reticulum] + 2.0129e-05 prot_Q06508 [cytoplasm] => coenzyme A [endoplasmic reticulum] + 1,2-diacyl-sn-glycerol 3-phosphate [endoplasmic reticulum]
   Genes: LOA1

3308. acyl-CoA:sn-glycerol-3-phosphate 1-O-acyltransferase (reversible) (No2)
   2.0129e-05 prot_Q12385 [cytoplasm] + pmet_r_4277_REV [endoplasmic reticulum] => Acyl-CoA [endoplasmic reticulum] + 1-acyl-sn-glycerol 3-phosphate [endoplasmic reticulum]
   Genes: ICT1

3309. acyl-CoA:sn-glycerol-3-phosphate 1-O-acyltransferase (reversible) (No3)
   2.0129e-05 prot_Q06508 [cytoplasm] + pmet_r_4277_REV [endoplasmic reticulum] => Acyl-CoA [endoplasmic reticulum] + 1-acyl-sn-glycerol 3-phosphate [endoplasmic reticulum]
   Genes: LOA1

3310. draw_prot_Q04728
   47.8482 prot_pool => prot_Q04728  (cytoplasm)
   Genes: ARG7

3311. draw_prot_Q04792
   65.9893 prot_pool => prot_Q04792  (cytoplasm)
   Genes: GAD1

3312. draw_prot_Q04806
   42.4024 prot_pool => prot_Q04806  (cytoplasm)
   Genes: GTO3

3313. draw_prot_Q04894
   39.6171 prot_pool => prot_Q04894  (cytoplasm)
   Genes: ADH6

3314. draw_prot_Q04902
   26.0392 prot_pool => prot_Q04902  (cytoplasm)
   Genes: SNO4

3315. draw_prot_Q04935
   23.7578 prot_pool => prot_Q04935  (cytoplasm)
   Genes: COX20

3316. draw_prot_Q04952
   207.481 prot_pool => prot_Q04952  (cytoplasm)
   Genes: FKS3

3317. draw_prot_Q04958
   187.131 prot_pool => prot_Q04958  (cytoplasm)
   Genes: NTE1

3318. draw_prot_Q05016
   29.1581 prot_pool => prot_Q05016  (cytoplasm)
   Genes: ORA1

3319. draw_prot_Q05506
   69.5242 prot_pool => prot_Q05506  (cytoplasm)
   Genes: YDR341C

3320. draw_prot_Q05521
   33.5137 prot_pool => prot_Q05521  (cytoplasm)
   Genes: DPP1

3321. draw_prot_Q05533
   32.0921 prot_pool => prot_Q05533  (cytoplasm)
   Genes: INM2

3322. draw_prot_Q05567
   65.5649 prot_pool => prot_Q05567  (cytoplasm)
   Genes: DPL1

3323. draw_prot_Q05584
   31.3261 prot_pool => prot_Q05584  (cytoplasm)
   Genes: GLO2

3324. draw_prot_Q05779
   29.9582 prot_pool => prot_Q05779  (cytoplasm)
   Genes: COQ9

3325. draw_prot_Q05788
   33.7546 prot_pool => prot_Q05788  (cytoplasm)
   Genes: PNP1

3326. draw_prot_Q05871
   31.698 prot_pool => prot_Q05871  (cytoplasm)
   Genes: ECI1

3327. draw_prot_Q05874
   29.6323 prot_pool => prot_Q05874  (cytoplasm)
   Genes: NNT1

3328. draw_prot_Q05902
   73.1798 prot_pool => prot_Q05902  (cytoplasm)
   Genes: ECM38

3329. draw_prot_Q05911
   54.5099 prot_pool => prot_Q05911  (cytoplasm)
   Genes: ADE13

3330. draw_prot_Q05979
   51.0316 prot_pool => prot_Q05979  (cytoplasm)
   Genes: BNA5

3331. draw_prot_Q06005
   37.2369 prot_pool => prot_Q06005  (cytoplasm)
   Genes: LIP2

3332. draw_prot_Q06137
   58.3851 prot_pool => prot_Q06137  (cytoplasm)
   Genes: YLR345W

3333. draw_prot_Q06147
   77.5649 prot_pool => prot_Q06147  (cytoplasm)
   Genes: LCB5

3334. draw_prot_Q06178
   45.8587 prot_pool => prot_Q06178  (cytoplasm)
   Genes: NMA1

3335. draw_prot_Q06204
   48.9687 prot_pool => prot_Q06204  (cytoplasm)
   Genes: NGK1

3336. ATP:beta-D-glucose 6-phosphotransferase (No1)
   ATP + beta-D-Glucose + 4.4587e-06 prot_Q06204 => ADP + H+ + beta-D-Glucose 6-phosphate  (cytoplasm)
   Genes: NGK1

3337. ATP:D-glucosamine 6-phosphotransferase (No1)
   ATP + D-Glucosamine + 4.4587e-06 prot_Q06204 => ADP + alpha-D-glucosamine 6-phosphate + H+  (cytoplasm)
   Genes: NGK1

3338. glucosamine-6-phosphate deaminase
   alpha-D-glucosamine 6-phosphate + H2O => ammonium + D-fructose 6-phosphate  (cytoplasm)

3339. D-tagatose 6-phosphate 4-epimerase (reversible)
   D-fructose 6-phosphate => D-tagatofuranose 6-phosphate  (cytoplasm)
   Note: NOTES: added after the Biolog update (PR #149); D-tagatose_C Source

3340. D-tagatose 6-phosphate 4-epimerase
   D-tagatofuranose 6-phosphate => D-fructose 6-phosphate  (cytoplasm)
   Note: NOTES: added after the Biolog update (PR #149); D-tagatose_C Source

3341. D-glucosamine 6-phosphate uniport (reversible)
   alpha-D-glucosamine 6-phosphate [cytoplasm] => alpha-D-glucosamine 6-phosphate [extracellular]

3342. D-glucosamine 6-phosphate uniport
   alpha-D-glucosamine 6-phosphate [extracellular] => alpha-D-glucosamine 6-phosphate [cytoplasm]

3343. ATP:D-fructose 6-phosphotransferase (No1)
   ATP + beta-D-Fructose + 4.4587e-06 prot_Q06204 => ADP + H+ + beta-D-Fructose 6-phosphate  (cytoplasm)
   Genes: NGK1

3344. draw_prot_Q06236
   18.6316 prot_pool => prot_Q06236  (cytoplasm)
   Genes: SHH4

3345. draw_prot_Q06321
   136.053 prot_pool => prot_Q06321  (cytoplasm)
   Genes: ATG26

3346. draw_prot_Q06346
   25.4836 prot_pool => prot_Q06346  (cytoplasm)
   Genes: KEI1

3347. draw_prot_Q06350
   59.1172 prot_pool => prot_Q06350  (cytoplasm)
   Genes: CTS2

3348. draw_prot_Q06389
   22.0107 prot_pool => prot_Q06389  (cytoplasm)
   Genes: FRQ1

3349. draw_prot_Q06405
   11.312 prot_pool => prot_Q06405  (cytoplasm)
   Genes: ATP17

3350. draw_prot_Q06408
   71.3836 prot_pool => prot_Q06408  (cytoplasm)
   Genes: ARO10

3351. draw_prot_Q06489
   45.0198 prot_pool => prot_Q06489  (cytoplasm)
   Genes: MRI1

3352. 5-methylthioribose-1-phosphate isomerase (No1)
   S-methyl-5-thio-alpha-D-ribose 1-phosphate + 1.6633e-08 prot_Q06489 => S-methyl-5-thio-D-ribulose 1-phosphate  (cytoplasm)
   Genes: MRI1

3353. 5-methylthioribose-1-phosphate isomerase (reversible) (No1)
   S-methyl-5-thio-D-ribulose 1-phosphate + 1.6633e-08 prot_Q06489 => S-methyl-5-thio-alpha-D-ribose 1-phosphate  (cytoplasm)
   Genes: MRI1

3354. draw_prot_Q06490
   63.2974 prot_pool => prot_Q06490  (cytoplasm)
   Genes: THI22

3355. draw_prot_Q06494
   38.6003 prot_pool => prot_Q06494  (cytoplasm)
   Genes: YPR127W

3356. draw_prot_Q06508
   33.8155 prot_pool => prot_Q06508  (cytoplasm)
   Genes: LOA1

3357. draw_prot_Q06510
   44.1872 prot_pool => prot_Q06510  (cytoplasm)
   Genes: TAZ1

3358. draw_prot_Q06549
   15.5359 prot_pool => prot_Q06549  (cytoplasm)
   Genes: CDD1

3359. draw_prot_Q06592
   18.3333 prot_pool => prot_Q06592  (cytoplasm)
   Genes: HPA2

3360. draw_prot_Q06625
   174.97 prot_pool => prot_Q06625  (cytoplasm)
   Genes: GDB1

3361. draw_prot_Q06636
   25.2616 prot_pool => prot_Q06636  (cytoplasm)
   Genes: GPI11

3362. draw_prot_Q06667
   32.9177 prot_pool => prot_Q06667  (cytoplasm)
   Genes: IPK1

3363. draw_prot_Q06685
   129.754 prot_pool => prot_Q06685  (cytoplasm)
   Genes: VIP1

3364. 4PP-IP5 depyrophosphorylation to IP6 (No1)
   pmet_r_0073 + 7.3099e-06 prot_Q06685 => 2 H+ + myo-inositol hexakisphosphate + phosphate  (cytoplasm)
   Genes: VIP1

3365. inositol hexakisphosphate transport
   myo-inositol hexakisphosphate [cytoplasm] => myo-inositol hexakisphosphate [nucleus]

3366. inositol hexakisphosphate transport (reversible)
   myo-inositol hexakisphosphate [nucleus] => myo-inositol hexakisphosphate [cytoplasm]

3367. myo-inositol phosphate transport via diffusion (extracellular to periplasm) (reversible)
   myo-inositol hexakisphosphate [cytoplasm] => myo-inositol hexakisphosphate [extracellular]
   Note: NOTES: added after the Biolog update (PR #149); seed:rxn08925;myo-inositol hexakisphosphate_P Source

3368. myo-inositol phosphate transport via diffusion (extracellular to periplasm)
   myo-inositol hexakisphosphate [extracellular] => myo-inositol hexakisphosphate [cytoplasm]
   Note: NOTES: added after the Biolog update (PR #149); seed:rxn08925;myo-inositol hexakisphosphate_P Source

3369. 4PP-IP5 depyrophosphorylation to IP6 (reversible) (arm)
   2 H+ + myo-inositol hexakisphosphate + phosphate => pmet_r_0073_REV  (cytoplasm)
   Genes: VIP1 or DDP1

3370. 4PP-IP5 depyrophosphorylation to IP6 (reversible) (No1)
   7.3099e-06 prot_Q06685 + pmet_r_0073_REV => 4-diphospho-1D-myo-inositol pentakisphosphate + H2O  (cytoplasm)
   Genes: VIP1

3371. 4PP-IP5 depyrophosphorylation to IP6 (arm)
   4-diphospho-1D-myo-inositol pentakisphosphate + H2O => pmet_r_0073  (cytoplasm)
   Genes: VIP1 or DDP1

3372. 4PP-IP5 depyrophosphorylation to IP6 (No2)
   pmet_r_0073 + 0.00034722 prot_Q99321 => 2 H+ + myo-inositol hexakisphosphate + phosphate  (cytoplasm)
   Genes: DDP1

3373. 6PP-IP5 depyrophosphorylation to IP6 (reversible) (arm)
   2 H+ + myo-inositol hexakisphosphate + phosphate => pmet_r_0092_REV  (cytoplasm)
   Genes: VIP1 or DDP1

3374. 6PP-IP5 depyrophosphorylation to IP6 (reversible) (No1)
   7.3099e-06 prot_Q06685 + pmet_r_0092_REV => 6-diphospho-1D-myo-inositol pentakisphosphate + H2O  (cytoplasm)
   Genes: VIP1

3375. 6PP-IP5 depyrophosphorylation to IP6 (arm)
   6-diphospho-1D-myo-inositol pentakisphosphate + H2O => pmet_r_0092  (cytoplasm)
   Genes: VIP1 or DDP1

3376. 6PP-IP5 depyrophosphorylation to IP6 (No1)
   7.3099e-06 prot_Q06685 + pmet_r_0092 => 2 H+ + myo-inositol hexakisphosphate + phosphate  (cytoplasm)
   Genes: VIP1

3377. 6PP-IP5 depyrophosphorylation to IP6 (No2)
   0.00034722 prot_Q99321 + pmet_r_0092 => 2 H+ + myo-inositol hexakisphosphate + phosphate  (cytoplasm)
   Genes: DDP1

3378. 6PP-IP5 depyrophosphorylation to IP6 (reversible) (No2)
   0.00034722 prot_Q99321 + pmet_r_0092_REV => 6-diphospho-1D-myo-inositol pentakisphosphate + H2O  (cytoplasm)
   Genes: DDP1

3379. 4PP-IP5 depyrophosphorylation to IP6 (reversible) (No2)
   0.00034722 prot_Q99321 + pmet_r_0073_REV => 4-diphospho-1D-myo-inositol pentakisphosphate + H2O  (cytoplasm)
   Genes: DDP1

3380. 5PP-IP5 pyrophosphorylation to 4,5-PP2-IP4 (No1)
   5-diphospho-1D-myo-inositol pentakisphosphate + 2 H+ + phosphate + 7.3099e-06 prot_Q06685 => 4,5-bis(diphospho)-1D-myo-inositol tetrakisphosphate + H2O  (cytoplasm)
   Genes: VIP1

3381. 5PP-IP5 pyrophosphorylation to 4,5-PP2-IP4 (reversible) (No1)
   4,5-bis(diphospho)-1D-myo-inositol tetrakisphosphate + H2O + 7.3099e-06 prot_Q06685 => 5-diphospho-1D-myo-inositol pentakisphosphate + 2 H+ + phosphate  (cytoplasm)
   Genes: VIP1

3382. 5-diphosphoinositol-1,2,3,4,6-pentakisphosphate diphosphohydrolase (No1)
   5-diphospho-1D-myo-inositol pentakisphosphate + H2O + 0.00034722 prot_Q99321 => 2 H+ + myo-inositol hexakisphosphate + phosphate  (cytoplasm)
   Genes: DDP1

3383. 5PP-IP5 pyrophosphorylation to 5,6-PP2-IP4 (No1)
   5-diphospho-1D-myo-inositol pentakisphosphate + 2 H+ + phosphate + 7.3099e-06 prot_Q06685 => 5,6-bis(diphospho)-1D-myo-inositol tetrakisphosphate + H2O  (cytoplasm)
   Genes: VIP1

3384. diphosphoinositol-1,3,4,6-tetrakisphosphate diphosphohydrolase (No1)
   5,6-bis(diphospho)-1D-myo-inositol tetrakisphosphate + 3 H2O + 0.00034722 prot_Q99321 => 6 H+ + myo-inositol 1,3,4,5,6-pentakisphosphate + 3 phosphate  (cytoplasm)
   Genes: DDP1

3385. 1D-myo-inositol 1,3,4,5,6-pentakisphosphate diffusion
   myo-inositol 1,3,4,5,6-pentakisphosphate [cytoplasm] => myo-inositol 1,3,4,5,6-pentakisphosphate [nucleus]

3386. 1D-myo-inositol 1,3,4,5,6-pentakisphosphate diffusion (reversible)
   myo-inositol 1,3,4,5,6-pentakisphosphate [nucleus] => myo-inositol 1,3,4,5,6-pentakisphosphate [cytoplasm]

3387. 5PP-IP5 pyrophosphorylation to 5,6-PP2-IP4 (reversible) (No1)
   5,6-bis(diphospho)-1D-myo-inositol tetrakisphosphate + H2O + 7.3099e-06 prot_Q06685 => 5-diphospho-1D-myo-inositol pentakisphosphate + 2 H+ + phosphate  (cytoplasm)
   Genes: VIP1

3388. draw_prot_Q06702
   34.642 prot_pool => prot_Q06702  (cytoplasm)
   Genes: CDA1

3389. draw_prot_Q06703
   35.6928 prot_pool => prot_Q06703  (cytoplasm)
   Genes: CDA2

3390. draw_prot_Q06708
   99.7717 prot_pool => prot_Q06708  (cytoplasm)
   Genes: VAC14

3391. draw_prot_Q06817
   71.0176 prot_pool => prot_Q06817  (cytoplasm)
   Genes: GRS2

3392. draw_prot_Q06892
   46.2464 prot_pool => prot_Q06892  (cytoplasm)
   Genes: POS5

3393. draw_prot_Q07471
   68.3657 prot_pool => prot_Q07471  (cytoplasm)
   Genes: THI3

3394. draw_prot_Q07500
   61.6585 prot_pool => prot_Q07500  (cytoplasm)
   Genes: NDE2

3395. draw_prot_Q07540
   19.49 prot_pool => prot_Q07540  (cytoplasm)
   Genes: YFH1

3396. draw_prot_Q07560
   32.0194 prot_pool => prot_Q07560  (cytoplasm)
   Genes: CRD1

3397. draw_prot_Q07648
   16.7453 prot_pool => prot_Q07648  (cytoplasm)
   Genes: DTD1

3398. draw_prot_Q07729
   55.2029 prot_pool => prot_Q07729  (cytoplasm)
   Genes: GUD1

3399. draw_prot_Q07732
   91.811 prot_pool => prot_Q07732  (cytoplasm)
   Genes: ADY3

3400. draw_prot_Q07747
   36.9766 prot_pool => prot_Q07747  (cytoplasm)
   Genes: AAD4

3401. draw_prot_Q07786
   38.096 prot_pool => prot_Q07786  (cytoplasm)
   Genes: SOR2

3402. draw_prot_Q07804
   66.507 prot_pool => prot_Q07804  (cytoplasm)
   Genes: YEH1

3403. episteryl ester hydrolase (16:1), lipid particle (No1)
   0.079365 prot_Q07804 [cytoplasm] + pmet_r_3254 [lipid particle] => H+ [lipid particle] + palmitoleate [lipid particle] + episterol [lipid particle]
   Genes: YEH1

3404. hexadecenoate (n-C16:1) transport, cytoplasm-lipid particle (reversible)
   palmitoleate [lipid particle] => palmitoleate [cytoplasm]

3405. palmitoleate [cytoplasm] SLIME rxn
   palmitoleate => 0.253405 fatty acid backbone + 0.254413 C16:1 chain  (cytoplasm)
   Note: NOTES: pseudo-reaction part of the SLIMEr formalism (PR #112); units in mg/gDWh

3406. fatty acid transport
   palmitoleate [cytoplasm] => palmitoleate [peroxisome]

3407. fatty acid transport (reversible)
   palmitoleate [peroxisome] => palmitoleate [cytoplasm]

3408. palmitoleate transport, cytoplasm-ER membrane
   palmitoleate [cytoplasm] => palmitoleate [endoplasmic reticulum membrane]

3409. palmitoleate transport, cytoplasm-ER membrane (reversible)
   palmitoleate [endoplasmic reticulum membrane] => palmitoleate [cytoplasm]

3410. hexadecenoate (n-C16:1) transport, cytoplasm-lipid particle
   palmitoleate [cytoplasm] => palmitoleate [lipid particle]

3411. hexadecenoate (n-C16:1) transport (reversible)
   palmitoleate [cytoplasm] => palmitoleate [extracellular]

3412. hexadecenoate (n-C16:1) transport
   palmitoleate [extracellular] => palmitoleate [cytoplasm]

3413. palmitoleate transport, cell envelope-cytoplasm (reversible)
   palmitoleate [cytoplasm] => palmitoleate [cell envelope]

3414. palmitoleate transport, cell envelope-cytoplasm
   palmitoleate [cell envelope] => palmitoleate [cytoplasm]

3415. episterol transport, ER membrane-lipid particle (reversible)
   episterol [lipid particle] => episterol [endoplasmic reticulum membrane]

3416. episterol transport, ER membrane-lipid particle
   episterol [endoplasmic reticulum membrane] => episterol [lipid particle]

3417. episterol transport, cytoplasm-ER membrane (reversible)
   episterol [endoplasmic reticulum membrane] => episterol [cytoplasm]

3418. episterol transport, cytoplasm-ER membrane
   episterol [cytoplasm] => episterol [endoplasmic reticulum membrane]

3419. episterol transport (reversible)
   episterol [cytoplasm] => episterol [extracellular]
   Genes: SNQ2 or PDR15 or PDR11 or PDR18 or AUS1 or PDR5 or PDR10 or PDR12

3420. episterol transport
   episterol [extracellular] => episterol [cytoplasm]
   Genes: SNQ2 or PDR15 or PDR11 or PDR18 or AUS1 or PDR5 or PDR10 or PDR12

3421. episteryl ester hydrolase (18:1), lipid particle (No1)
   0.079365 prot_Q07804 [cytoplasm] + pmet_r_3255 [lipid particle] => H+ [lipid particle] + oleate [lipid particle] + episterol [lipid particle]
   Genes: YEH1

3422. fecosteryl ester hydrolase (16:1), lipid particle (No1)
   0.079365 prot_Q07804 [cytoplasm] + pmet_r_3256 [lipid particle] => fecosterol [lipid particle] + H+ [lipid particle] + palmitoleate [lipid particle]
   Genes: YEH1

3423. fecosterol transport, ER membrane-lipid particle (reversible)
   fecosterol [lipid particle] => fecosterol [endoplasmic reticulum membrane]

3424. fecosterol transport, ER membrane-lipid particle
   fecosterol [endoplasmic reticulum membrane] => fecosterol [lipid particle]

3425. fecosterol transport, cytoplasm-ER membrane (reversible)
   fecosterol [endoplasmic reticulum membrane] => fecosterol [cytoplasm]

3426. fecosterol transport, cytoplasm-ER membrane
   fecosterol [cytoplasm] => fecosterol [endoplasmic reticulum membrane]

3427. fecosterol transport (reversible)
   fecosterol [cytoplasm] => fecosterol [extracellular]
   Genes: SNQ2 or PDR15 or PDR11 or PDR18 or AUS1 or PDR5 or PDR10 or PDR12

3428. fecosterol transport
   fecosterol [extracellular] => fecosterol [cytoplasm]
   Genes: SNQ2 or PDR15 or PDR11 or PDR18 or AUS1 or PDR5 or PDR10 or PDR12

3429. fecosterol transport (reversible)
   fecosterol [cytoplasm] => fecosterol [cell envelope]
   Genes: SNQ2 or PDR15 or PDR11 or PDR18 or AUS1 or PDR5 or PDR10 or PDR12

3430. fecosterol transport
   fecosterol [cell envelope] => fecosterol [cytoplasm]
   Genes: SNQ2 or PDR15 or PDR11 or PDR18 or AUS1 or PDR5 or PDR10 or PDR12

3431. fecosteryl ester hydrolase (18:1), lipid particle (No1)
   0.079365 prot_Q07804 [cytoplasm] + pmet_r_3257 [lipid particle] => fecosterol [lipid particle] + H+ [lipid particle] + oleate [lipid particle]
   Genes: YEH1

3432. lanosteryl ester hydrolase (16:1), lipid particle (No1)
   0.079365 prot_Q07804 [cytoplasm] + pmet_r_3258 [lipid particle] => H+ [lipid particle] + palmitoleate [lipid particle] + lanosterol [lipid particle]
   Genes: YEH1

3433. lanosterol transport, ER membrane-lipid particle (reversible)
   lanosterol [lipid particle] => lanosterol [endoplasmic reticulum membrane]

3434. lanosterol transport, ER membrane-lipid particle
   lanosterol [endoplasmic reticulum membrane] => lanosterol [lipid particle]

3435. lanosterol transport, cytoplasm-ER membrane (reversible)
   lanosterol [endoplasmic reticulum membrane] => lanosterol [cytoplasm]

3436. lanosterol transport, cytoplasm-ER membrane
   lanosterol [cytoplasm] => lanosterol [endoplasmic reticulum membrane]

3437. lanosterol transport (reversible)
   lanosterol [cytoplasm] => lanosterol [extracellular]
   Genes: SNQ2 or PDR15 or PDR11 or PDR18 or AUS1 or PDR5 or PDR10 or PDR12

3438. lanosterol transport
   lanosterol [extracellular] => lanosterol [cytoplasm]
   Genes: SNQ2 or PDR15 or PDR11 or PDR18 or AUS1 or PDR5 or PDR10 or PDR12

3439. lanosteryl ester hydrolase (18:1), lipid particle (No1)
   0.079365 prot_Q07804 [cytoplasm] + pmet_r_3259 [lipid particle] => H+ [lipid particle] + oleate [lipid particle] + lanosterol [lipid particle]
   Genes: YEH1

3440. zymosteryl ester hydrolase (16:1), lipid particle (No1)
   0.079365 prot_Q07804 [cytoplasm] + pmet_r_3260 [lipid particle] => H+ [lipid particle] + zymosterol [lipid particle] + palmitoleate [lipid particle]
   Genes: YEH1

3441. zymosterol transport, ER membrane-lipid particle (reversible)
   zymosterol [lipid particle] => zymosterol [endoplasmic reticulum membrane]

3442. zymosterol transport, ER membrane-lipid particle
   zymosterol [endoplasmic reticulum membrane] => zymosterol [lipid particle]

3443. zymosterol transport, cytoplasm-ER membrane (reversible)
   zymosterol [endoplasmic reticulum membrane] => zymosterol [cytoplasm]

3444. zymosterol transport, cytoplasm-ER membrane
   zymosterol [cytoplasm] => zymosterol [endoplasmic reticulum membrane]

3445. zymosterol transport (reversible)
   zymosterol [cytoplasm] => zymosterol [cell envelope]
   Genes: SNQ2 or PDR15 or PDR11 or PDR18 or AUS1 or PDR5 or PDR10 or PDR12

3446. zymosterol transport
   zymosterol [cell envelope] => zymosterol [cytoplasm]
   Genes: SNQ2 or PDR15 or PDR11 or PDR18 or AUS1 or PDR5 or PDR10 or PDR12

3447. zymosterol transport (reversible)
   zymosterol [cell envelope] => zymosterol [extracellular]
   Genes: SNQ2 or PDR15 or PDR11 or PDR18 or AUS1 or PDR5 or PDR10 or PDR12